D-ribose degradation in Allacma fusca

Class: Carbohydrate metabolism. Proteins placed by automatic annotation (unreviewed entries).

Sub-pathway: D-ribose 5-phosphate from beta-D-ribopyranose
Step 2 of 2: ribokinase (EC 2.7.1.15). Genes: AFUS01_LOCUS18316 (A0A8J2NX39)
  D-ribose + ATP = D-ribose 5-phosphate + ADP + H(+) [RHEA:13697]
